D-ribose degradation in Roseicella frigidaeris

Class: Carbohydrate metabolism. Proteins placed by automatic annotation (unreviewed entries).

Sub-pathway: D-ribose 5-phosphate from beta-D-ribopyranose
Step 2 of 2: ribokinase (EC 2.7.1.15). Genes: rbsK (DOO78_06650, A0A327M9R5)
  D-ribose + ATP = D-ribose 5-phosphate + ADP + H(+) [RHEA:13697]
